Protoporphyrin-IX biosynthesis in Corynebacterium variabile

Class: Porphyrin-containing compound metabolism. Proteins placed by automatic annotation (unreviewed entries).

Sub-pathway: 5-aminolevulinate from L-glutamyl-tRNA(Glu)
Step 1 of 2: glutamyl-tRNA reductase (EC 1.2.1.70). Genes: hemA (CVAR292_02528, A0A0X2NQY6)
  (S)-4-amino-5-oxopentanoate + tRNA(Glu) + NADP(+) = L-glutamyl-tRNA(Glu) + NADPH + H(+) [RHEA:12344]
Step 2 of 2: glutamate-1-semialdehyde 2,1-aminomutase (EC 5.4.3.8). Genes: hemL (CVAR292_02537, A0A0X2NQN3)
  (S)-4-amino-5-oxopentanoate = 5-aminolevulinate [RHEA:14265]

Sub-pathway: coproporphyrinogen-III from 5-aminolevulinate
Step 1 of 4: porphobilinogen synthase (EC 4.2.1.24). Genes: CVAR292_02533 (A0A0X2NNW8)
  2 5-aminolevulinate = porphobilinogen + 2 H2O + H(+) [RHEA:24064]
Step 4 of 4: uroporphyrinogen decarboxylase (EC 4.1.1.37). Genes: hemE (CVAR292_00822, A0A0X2NJ53)
  uroporphyrinogen III + 4 H(+) = coproporphyrinogen III + 4 CO2 [RHEA:19865]
